Carbohydrate-active enzymes of one genome, by CAZy family (locus or protein name [GenBank protein]).
Glycoside Hydrolases (GH) in 31 proteins; GlycosylTransferases (GT) in 43 proteins; Polysaccharide Lyases (PL) in 4 proteins; Carbohydrate Esterases (CE) in 3 proteins; Carbohydrate-Binding Modules (CBM) in 8 proteins

GH3
  MRY70_22055 (BglX) [UNY87568.1]
  MRY70_20880 (NagZ) [UNY87352.1]
GH13
  MRY70_17250 (TreY) [UNY86677.1]
  MRY70_17300 (TreS) [UNY86687.1]
  MRY70_17305 [UNY86688.1]
GH15
  MRY70_15850 [UNY86422.1]
GH17
  MRY70_08455 [UNY92188.1]
GH17+GT2
  MRY70_07035 [UNY90564.1]
GH19
  MRY70_27185 [UNY88507.1]
GH23
  MRY70_13100 [UNY91698.1]
  MRY70_06270 (MltF) [UNY90416.1]
  MRY70_20420 [UNY87263.1]
  MRY70_20960 [UNY87368.1]
GH23+CBM50+CBM50+CBM50
  MRY70_19460 [UNY87094.1]
GH24
  MRY70_07670 [UNY90686.1]
  MRY70_11750 (fragment) [UNY91435.1]
GH50
  MRY70_23145 [UNY87767.1]
GH73
  MRY70_22280 (FlgJ) [UNY87606.1]
GH77
  MRY70_17245 (MalQ) [UNY86676.1]
GH103
  MRY70_09780 [UNY91079.1]
  MRY70_26470 (MltB) [UNY88379.1]
  MRY70_26410 [UNY88367.1]
  MRY70_24895 (MltB) [UNY88088.1]
GH186
  MRY70_01445 [UNY89514.1]
GHnc
  MRY70_23950 [UNY87916.1]
  MRY70_20665 (MltG) [UNY87311.1]
  MRY70_26465 [UNY88378.1]
GT2
  MRY70_05380 (Alg8) [UNY90246.1]
  MRY70_01830 [UNY89589.1]
  MRY70_01450 (MdoH) [UNY89515.1]
  MRY70_21800 [UNY87519.1]
  MRY70_28135 [UNY88690.1]
  MRY70_17460 [UNY86718.1]
  MRY70_21810 [UNY87521.1]
  MRY70_25370 (ArnC) [UNY88176.1]
  MRY70_21155 (PgaC) [UNY87405.1]
  MRY70_22750 [UNY87691.1]
  MRY70_01035 [UNY89438.1]
GT2+GT2
  MRY70_22230 [UNY87596.1]
GT4
  MRY70_01790 [UNY89581.1]
  MRY70_05125 [UNY90197.1]
  MRY70_06940 [UNY90545.1]
  MRY70_06945 [UNY90546.1]
  MRY70_01820 [UNY89587.1]
  MRY70_08670 [UNY90870.1]
  MRY70_29555 [UNY88958.1]
  MRY70_29590 [UNY88965.1]
  MRY70_29550 [UNY88957.1]
  MRY70_21825 [UNY87524.1]
  MRY70_29595 [UNY88966.1]
  MRY70_21805 [UNY87520.1]
  MRY70_21795 [UNY87518.1]
  MRY70_29585 [UNY88964.1]
GT5
  MRY70_17235 (GlgA) [UNY86674.1]
GT9
  MRY70_01780 (WaaF) [UNY89579.1]
  MRY70_01785 (WaaC) [UNY89580.1]
GT19
  MRY70_07150 (LpxB) [UNY90587.1]
GT20
  MRY70_15845 (OtsA) [UNY86421.1]
GT28
  MRY70_24720 (MurG) [UNY88059.1]
GT30
  MRY70_01900 (WaaA) [UNY89601.1]
GT35
  MRY70_17330 [UNY86693.1]
GT51
  MRY70_03760 (MrcB) [UNY89953.1]
  MRY70_01625 [UNY89549.1]
  MRY70_28170 (MtgA) [UNY88696.1]
GT83
  MRY70_25385 (ArnT) [UNY88178.1]
GT104
  MRY70_20350 (EarP) [UNY87252.1]
GT119
  MRY70_24725 (FtsW) [UNY88060.1]
  MRY70_26475 (RodA) [UNY92318.1]
GT121
  MRY70_01835 [UNY92138.1]
PL5
  MRY70_05350 [UNY92164.1]
PL7
  MRY70_10815 [UNY91259.1]
  MRY70_09775 [UNY91078.1]
  MRY70_24320 [UNY87982.1]
CE4
  MRY70_10600 (PuuE) [UNY91219.1]
CE4+GH153
  MRY70_21160 (PgaB) [UNY87406.1]
CE11
  MRY70_24690 (LpxC) [UNY88053.1]
CBM48+GH13
  MRY70_17240 (TreZ) [UNY86675.1]
  MRY70_17295 (GlgB) [UNY86686.1]
  MRY70_17260 (GlgX) [UNY86679.1]
CBM50
  MRY70_07260 [UNY90606.1]
  MRY70_02080 (AmiB) [UNY92141.1]
  MRY70_28305 (LysM) [UNY88722.1]
  MRY70_30260 [UNY89094.1]

Name of this entry: Pseudomonas sp. M1.